Pathway: Biosynthesis of siderophore group nonribosomal peptides - Streptomyces alfalfae
KEGG pathway ssia01053
Organism: Streptomyces alfalfae (Prokaryotes > Bacteria > Actinomycetota > Streptomyces)
Derived from the reference map by orthology, which does not show that the pathway is active here.
Class: Metabolism > Metabolism of terpenoids and polyketides

## Reactions
- Chorismate <=> Isochorismate (R01717, EC 5.4.4.2). Catalysed by isochorismate synthase: A7J05_20585.
- 2,3-Dihydroxybenzoate => Enterochelin. 6 ATP + 3 2,3-Dihydroxybenzoate + 3 L-Serine <=> Enterochelin + 6 AMP + 6 Diphosphate (R07644, EC 6.3.2.14). Catalysed by enterobactin synthetase component D / holo-[acyl-carrier protein] synthase: A7J05_31890; 2,3-dihydroxybenzoate---[aryl-carrier protein] ligase: entE (A7J05_20580).
- Isochorismate => Salicylate. Isochorismate <=> Salicylate + Pyruvate (R06602, EC 4.2.99.21). Catalysed by isochorismate pyruvate lyase: A7J05_02445.

## Compounds on the reference map, across all species
Citrate; 2,3-Dihydroxybenzoate; 3,4-Dihydroxybenzoate; Chorismate; Spermidine; Salicylate; Isochorismate; 3-Dehydroshikimate; (2S,3S)-2,3-Dihydro-2,3-dihydroxybenzoate; Enterochelin; Vibriobactin; Pyochelin; Yersiniabactin; Mycobactin S; Corynebactin; Myxochelin A; Myxochelin B; 3,4-Dihydroxybenzoyl-[aryl-carrier protein]; (3,4-Dihydroxybenzoyl)adenylate; N-Citryl-spermidine; N1-(3,4-Dihydroxybenzoyl)-N8-citryl spermidine; N8,N'8-Citryl-bis(spermidine); N1-(3,4-Dihydroxybenzoyl)-N8,N'8-citryl-bis(spermidine); Petrobactin

## Related pathways
- Phenylalanine, tyrosine and tryptophan biosynthesis
